Glutathione biosynthesis in Leishmania panamensis

Class: Sulfur metabolism. Proteins placed by automatic annotation (unreviewed entries).

Sub-pathway: glutathione from L-cysteine and L-glutamate
Step 1 of 2: glutamate--cysteine ligase (EC 6.3.2.2). Genes: GSH1 (LPMP_181620, A0A088S710)
  L-cysteine + L-glutamate + ATP = gamma-L-glutamyl-L-cysteine + ADP + phosphate + H(+) [RHEA:13285]
Step 2 of 2: glutathione synthase (EC 6.3.2.3). Genes: LPMP_140880 (A0A088S5B4)
  gamma-L-glutamyl-L-cysteine + glycine + ATP = glutathione + ADP + phosphate + H(+) [RHEA:13557]
